# Protein homeostasis > ubiquitin-proteasome system > ubiquitin-fold protein conjugation > ubiquitin conjugation (ubiquitylation) > ubiquitin-ligase E3 activities > RBR-type E3 ligase activities > plant-specific E3 ubiquitin ligase (RSL/RFA)

Organism: Salvia bowleyana
Source: MapMan bin assignment (PLAZA 5.0)

Genes assigned to this bin (8):
SalBow1G0658, SalBow2G1534, SalBow3G1631, SalBow3G3479, SalBow3G4416, SalBow5G5495, SalBow6G1561, SalBow6G3378

Identifier: 19.2.2.1.4.4.4
Parent bin: Protein homeostasis > ubiquitin-proteasome system > ubiquitin-fold protein conjugation > ubiquitin conjugation (ubiquitylation) > ubiquitin-ligase E3 activities > RBR-type E3 ligase activities
